Lipid metabolism > fatty acid biosynthesis > endoplasmic reticulum-localized fatty acid elongase (FAE) system > fatty acid elongation complex > condensing enzyme activities > condensing enzyme (ELO)
Brassica napus, MapMan bin assignment (PLAZA 5.0)

Identifier: 5.1.6.1.4.2
Parent bin: Lipid metabolism > fatty acid biosynthesis > endoplasmic reticulum-localized fatty acid elongase (FAE) system > fatty acid elongation complex > condensing enzyme activities

Genes assigned to this bin (10):
- A03p34690
- A03p64660
- A05p41550
- A07p40630
- BNapus_Darmor_BZH_scaffold_118p00090
- BNapus_Darmor_BZH_scaffold_118p00100
- C03p42160
- C05p60750
- C06p49000
- C07p62060
